Lysine degradation - Marinithermus hydrothermalis
KEGG pathway mhd00310
Organism: Marinithermus hydrothermalis (Prokaryotes > Bacteria > Deinococcota > Marinithermus)
Derived from the reference map by orthology, which does not show that the pathway is active here.
Class: Metabolism > Amino acid metabolism

[Reactions]
  5-Oxopentanoate <=> Glutarate. 5-Oxopentanoate + NAD+ + H2O <=> Glutarate + NADH + H+ (R02401, EC 1.2.1.20). Catalysed by succinate-semialdehyde dehydrogenase / glutarate-semialdehyde dehydrogenase: Marky_0935.
  Glutaryl-CoA => Crotonoyl-CoA. Glutaryl-CoA + Electron-transferring flavoprotein <=> Crotonoyl-CoA + Reduced electron-transferring flavoprotein + CO2 (R02488, EC 1.3.8.6). Catalysed by glutaryl-CoA dehydrogenase: Marky_1588.
  Crotonoyl-CoA => (S)-3-Hydroxybutanoyl-CoA. (S)-3-Hydroxybutanoyl-CoA <=> Crotonoyl-CoA + H2O (R03026, EC 4.2.1.17). Catalysed by enoyl-CoA hydratase: Marky_1278.
  Acetoacetyl-CoA => Acetyl-CoA. 2 Acetyl-CoA <=> CoA + Acetoacetyl-CoA (R00238, EC 2.3.1.9). Catalysed by acetyl-CoA C-acetyltransferase: Marky_1055.
  Delta1-Piperideine-2-carboxylate => L-Pipecolate. L-Pipecolate + NADP+ <=> Delta1-Piperideine-2-carboxylate + NADPH + H+ (R02203, EC 1.5.1.1). Catalysed by 1-piperideine-2-carboxylate/1-pyrroline-2-carboxylate reductase [NAD(P)H]: Marky_1461.
  [Dihydrolipoyllysine-residue succinyltransferase] S-glutaryldihydrolipoyllysine => Glutaryl-CoA. Glutaryl-CoA + Enzyme N6-(dihydrolipoyl)lysine <=> CoA + [Dihydrolipoyllysine-residue succinyltransferase] S-glutaryldihydrolipoyllysine (R02571, EC 2.3.1.61). Catalysed by 2-oxoglutarate dehydrogenase E2 component (dihydrolipoamide succinyltransferase): Marky_1856.
  Enzyme N6-(dihydrolipoyl)lysine => Enzyme N6-(lipoyl)lysine. Enzyme N6-(dihydrolipoyl)lysine + NAD+ <=> Enzyme N6-(lipoyl)lysine + NADH + H+ (R07618, EC 1.8.1.4). Catalysed by dihydrolipoyl dehydrogenase: Marky_0707, Marky_1857.
  Cadaverine => 5-Aminopentanal. Cadaverine + 2-Oxoglutarate <=> 5-Aminopentanal + L-Glutamate (R12214, EC 2.6.1.82). Catalysed by putrescine aminotransferase: Marky_1162.
  Delta1-Piperideine-2-carboxylate => L-Pipecolate. L-Pipecolate + NAD+ <=> Delta1-Piperideine-2-carboxylate + NADH + H+ (R02201, EC 1.5.1.1). Catalysed by 1-piperideine-2-carboxylate/1-pyrroline-2-carboxylate reductase [NAD(P)H]: Marky_1461.
